L-lysine biosynthesis via DAP pathway in Corynebacterium heidelbergense

Class: Amino-acid biosynthesis. Proteins placed by automatic annotation (unreviewed entries).

Sub-pathway: (S)-tetrahydrodipicolinate from L-aspartate
Step 1 of 4: aspartate kinase (EC 2.7.2.4). Genes: DLJ54_06600 (A0A364V559)
  L-aspartate + ATP = 4-phospho-L-aspartate + ADP [RHEA:23776]
Step 2 of 4: aspartate-semialdehyde dehydrogenase (EC 1.2.1.11). Genes: asd (DLJ54_06595, A0A364V5A1)
  L-aspartate 4-semialdehyde + phosphate + NADP(+) = 4-phospho-L-aspartate + NADPH + H(+) [RHEA:24284]
Step 3 of 4: 4-hydroxy-tetrahydrodipicolinate synthase (EC 4.3.3.7). Genes: dapA (DLJ54_03150, A0A364V721)
  L-aspartate 4-semialdehyde + pyruvate = (2S,4S)-4-hydroxy-2,3,4,5-tetrahydrodipicolinate + H2O + H(+) [RHEA:34171]
Step 4 of 4: 4-hydroxy-tetrahydrodipicolinate reductase (EC 1.17.1.8). Genes: dapB (DLJ54_03140, A0A364V761)
  (S)-2,3,4,5-tetrahydrodipicolinate + NAD(+) + H2O = (2S,4S)-4-hydroxy-2,3,4,5-tetrahydrodipicolinate + NADH + H(+) [RHEA:35323]
  (S)-2,3,4,5-tetrahydrodipicolinate + NADP(+) + H2O = (2S,4S)-4-hydroxy-2,3,4,5-tetrahydrodipicolinate + NADPH + H(+) [RHEA:35331]

Sub-pathway: LL-2,6-diaminopimelate from (S)-tetrahydrodipicolinate (succinylase route)
Step 1 of 3: 2,3,4,5-tetrahydropyridine-2,6-dicarboxylate N-succinyltransferase (EC 2.3.1.117). Genes: dapD (DLJ54_04495, A0A364V6A7)
  (S)-2,3,4,5-tetrahydrodipicolinate + succinyl-CoA + H2O = (S)-2-succinylamino-6-oxoheptanedioate + CoA [RHEA:17325]

Sub-pathway: DL-2,6-diaminopimelate from LL-2,6-diaminopimelate
Step 1 of 1: diaminopimelate epimerase (EC 5.1.1.7). Genes: dapF (DLJ54_07775, A0A364V4K1)
  (2S,6S)-2,6-diaminopimelate = meso-2,6-diaminopimelate [RHEA:15393]

Sub-pathway: L-lysine from DL-2,6-diaminopimelate
Step 1 of 1: diaminopimelate decarboxylase (EC 4.1.1.20). Genes: lysA (DLJ54_08925, A0A364V3Y4)
  meso-2,6-diaminopimelate + H(+) = L-lysine + CO2 [RHEA:15101]
